Pathway: RNA degradation - Spironucleus salmonicida
KEGG pathway ssao03018
Organism: Spironucleus salmonicida (Eukaryotes > Protists > Metamonada > Diplomonads)
Derived from the reference map by orthology, which does not show that the pathway is active here.
Only part of this genome's gene assignments is listed here.
Class: Genetic Information Processing > Folding, sorting and degradation

Genes:
SS50377_22285 (94296308): enolase 1/2/3 [K01689; EC 4.2.1.11]
SS50377_26527 (94300550): non-canonical poly(A) RNA polymerase PAPD5/7 [K03514; EC 2.7.7.19]
SS50377_27315 (94301338): non-canonical poly(A) RNA polymerase PAPD5/7 [K03514; EC 2.7.7.19]
SS50377_20311 (94294334): exosome complex component RRP4 [K03679]
SS50377_27979 (94302002): molecular chaperone DnaK [K04043]
SS50377_20203 (94294226): chaperonin GroEL [K04077; EC 5.6.1.7]
SS50377_24549 (94298572): CCR4-NOT transcription complex subunit 4 [K10643; EC 2.3.2.27]
SS50377_20072 (94294095): CCR4-NOT transcription complex subunit 7/8 [K12581]
SS50377_24396 (94298419): exosome complex exonuclease DIS3/RRP44 [K12585; EC 3.1.13.-]
SS50377_27322 (94301345): ATP-dependent RNA helicase DOB1 [K12598; EC 5.6.2.6]
SS50377_24369 (94298392): ATP-dependent RNA helicase DDX6/DHH1 [K12614; EC 5.6.2.7]
SS50377_22011 (94296034): 5'-3' exoribonuclease 2 [K12619; EC 3.1.13.-]
SS50377_21776 (94295799): U6 snRNA-associated Sm-like protein LSm1 [K12620]
SS50377_21790 (94295813): U6 snRNA-associated Sm-like protein LSm1 [K12620]
SS50377_26115 (94300138): U6 snRNA-associated Sm-like protein LSm2 [K12621]
SS50377_22529 (94296552): U6 snRNA-associated Sm-like protein LSm3 [K12622]
SS50377_25731 (94299754): U6 snRNA-associated Sm-like protein LSm8 [K12627]
